Organism: Myroides pelagicus. Proteins placed by automatic annotation (unreviewed entries).

Sub-pathway: L-homoserine from L-aspartate
Step 1 of 3: aspartate kinase (EC 2.7.2.4). Genes: GJV77_03875 (A0A7K1GJJ2), GJV77_05350 (A0A7K1GKF2)
  L-aspartate + ATP = 4-phospho-L-aspartate + ADP [RHEA:23776]
Step 1 of 3: aspartate kinase (EC 2.7.2.4); homoserine dehydrogenase (EC 1.1.1.3). Genes: thrA (GJV77_04720, A0A7K1GK13), thrA (GJV77_03405, A0A7K1GL59)
  L-aspartate + ATP = 4-phospho-L-aspartate + ADP [RHEA:23776]
  L-homoserine + NAD(+) = L-aspartate 4-semialdehyde + NADH + H(+) [RHEA:15757]
  L-homoserine + NADP(+) = L-aspartate 4-semialdehyde + NADPH + H(+) [RHEA:15761]
Step 2 of 3: aspartate-semialdehyde dehydrogenase (EC 1.2.1.11). Genes: asd (GJV77_03590, A0A7K1GJT7)
  L-aspartate 4-semialdehyde + phosphate + NADP(+) = 4-phospho-L-aspartate + NADPH + H(+) [RHEA:24284]

Sub-pathway: L-methionine from L-homocysteine (MetE route)
Step 1 of 1: 5-methyltetrahydropteroyltriglutamate--homocysteine S-methyltransferase (EC 2.1.1.14). Genes: metE (GJV77_08655, A0A7K1GM61)
  5-methyltetrahydropteroyltri-L-glutamate + L-homocysteine = tetrahydropteroyltri-L-glutamate + L-methionine [RHEA:21196]

Sub-pathway: L-methionine from L-homocysteine (MetH route)
Step 1 of 1: methionine synthase (EC 2.1.1.13). Genes: metH (GJV77_03415, A0A7K1GJH5)
  (6S)-5-methyl-5,6,7,8-tetrahydrofolate + L-homocysteine = (6S)-5,6,7,8-tetrahydrofolate + L-methionine [RHEA:11172]

Pathway: L-methionine biosynthesis via de novo pathway (amino-acid biosynthesis) in Myroides pelagicus.
